Organism: Ceratophyllum demersum
Source: MapMan bin assignment (PLAZA 5.0)

Regulator (1):
CDE05G0688

Co-regulator (2):
CDE04G0801, CDE07G1603

MapMan bin: Nutrient uptake > metal homeostasis > copper > regulation
Identifier: 25.4.3.1
Parent bin: Nutrient uptake > metal homeostasis > copper
Child terms with annotated genes: Nutrient uptake > metal homeostasis > copper > regulation > copper homeostasis regulator (SPL7) (1); Nutrient uptake > metal homeostasis > copper > regulation > copper homeostasis co-regulator (KIN17) (2)
